pyrimidine deoxyribonucleosides salvage

Organism: Dokdonia sp. MED134
Source: GCF_000152925Cyc (gene list; steps from MetaCyc) (computationally predicted pathway/genome database)

Steps:
1. H+ + H2O + 2'-deoxycytidine => 2'-deoxyuridine + ammonium (EC 3.5.4.5; CYTIDEAM-RXN)
2. 2'-deoxyuridine + ATP => H+ + dUMP + ADP (EC 2.7.1.145, 2.7.1.21; DURIDKI-RXN)
3. a 5,10-methylenetetrahydrofolate + dUMP => dTMP + a 7,8-dihydrofolate (EC 2.1.1.45; THYMIDYLATESYN-RXN)
4. thymidine + ATP => H+ + dTMP + ADP (EC 2.7.1.145, 2.7.1.21; THYKI-RXN)
5. 2'-deoxycytidine + a nucleoside triphosphate => dCMP + a nucleoside diphosphate + H+ (EC 2.7.1.74; DEOXYCYTIDINE-KINASE-RXN)
   follows step 1

Genes (5): MED134_RS11890, MED134_RS11050, MED134_RS09840, MED134_RS07165, MED134_RS07230

Identifier: PWY-7199
Pathway class: Pyrimidine Nucleotide Salvage
Part of: superpathway of pyrimidine deoxyribonucleoside salvage
Linked pathways: dTMP -> pyrimidine deoxyribonucleotide phosphorylation; dCMP -> pyrimidine deoxyribonucleotide phosphorylation
Expected taxonomic range: Amoebozoa; Metazoa; Viridiplantae; Bacteria; Archaea
